A KEGG organism pathway
Organism: Arenibacter algicola (Prokaryotes > Bacteria > Bacteroidota > Arenibacter)
The steps and any description are KEGG's general ones. This genome's genes are matched to them by orthology.

Reaction sequence 1 (genes listed for only part of it)
1. GTP => Formamidopyrimidine nucleoside triphosphate. GTP + H2O <=> Formamidopyrimidine nucleoside triphosphate (R00428, EC 3.5.4.16). Catalysed by GTP cyclohydrolase IA: AREALGSMS7_02654, AREALGSMS7_02897, AREALGSMS7_04233.
2. Formamidopyrimidine nucleoside triphosphate => 2,5-Diaminopyrimidine nucleoside triphosphate. Formamidopyrimidine nucleoside triphosphate + H2O <=> 2,5-Diaminopyrimidine nucleoside triphosphate + Formate (R05046, EC 3.5.4.16). Catalysed by GTP cyclohydrolase IA: AREALGSMS7_02654, AREALGSMS7_02897, AREALGSMS7_04233.
3. 2,5-Diaminopyrimidine nucleoside triphosphate <=> 2,5-Diamino-6-(5'-triphosphoryl-3',4'-trihydroxy-2'-oxopentyl)-amino-4-oxopyrimidine (R05048, EC 3.5.4.16). Catalysed by GTP cyclohydrolase IA: AREALGSMS7_02654, AREALGSMS7_02897, AREALGSMS7_04233.
4. 2,5-Diamino-6-(5'-triphosphoryl-3',4'-trihydroxy-2'-oxopentyl)-amino-4-oxopyrimidine => 7,8-Dihydroneopterin 3'-triphosphate. 7,8-Dihydroneopterin 3'-triphosphate + H2O <=> 2,5-Diamino-6-(5'-triphosphoryl-3',4'-trihydroxy-2'-oxopentyl)-amino-4-oxopyrimidine (R04639, EC 3.5.4.16). Catalysed by GTP cyclohydrolase IA: AREALGSMS7_02654, AREALGSMS7_02897, AREALGSMS7_04233.
5. 7,8-Dihydroneopterin 3'-triphosphate => Dihydroneopterin phosphate. Reaction R04638. No gene is listed for this step.
6. Dihydroneopterin phosphate => 7,8-Dihydroneopterin. Reaction R04621. No gene is listed for this step.
  Alternative to steps 5-6: 7,8-Dihydroneopterin 3'-triphosphate => 7,8-Dihydroneopterin. 7,8-Dihydroneopterin 3'-triphosphate + 3 H2O <=> 7,8-Dihydroneopterin + 3 Orthophosphate (R04620, EC 3.1.3.1). Catalysed by alkaline phosphatase: AREALGSMS7_04317; alkaline phosphatase D: AREALGSMS7_03511, AREALGSMS7_03577.
7. 7,8-Dihydroneopterin => 6-(Hydroxymethyl)-7,8-dihydropterin. 7,8-Dihydroneopterin <=> Glycolaldehyde + 6-(Hydroxymethyl)-7,8-dihydropterin (R03504, EC 4.1.2.25). Catalysed by 7,8-dihydroneopterin aldolase/epimerase/oxygenase: folB (AREALGSMS7_01381).
8. 6-(Hydroxymethyl)-7,8-dihydropterin => 6-Hydroxymethyl-7,8-dihydropterin diphosphate. Reaction R03503. No gene is listed for this step.
9. From the product of step 7: 6-(Hydroxymethyl)-7,8-dihydropterin => Dihydropteroate. 6-(Hydroxymethyl)-7,8-dihydropterin + 4-Aminobenzoate <=> Dihydropteroate + H2O (R03066, EC 2.5.1.15). Catalysed by dihydropteroate synthase: folP (AREALGSMS7_02944).
10. From the product of step 8: 6-Hydroxymethyl-7,8-dihydropterin diphosphate => Dihydropteroate. 6-Hydroxymethyl-7,8-dihydropterin diphosphate + 4-Aminobenzoate <=> Diphosphate + Dihydropteroate (R03067, EC 2.5.1.15). Catalysed by dihydropteroate synthase: folP.
11. Dihydropteroate => Dihydrofolate. ATP + Dihydropteroate + L-Glutamate <=> ADP + Orthophosphate + Dihydrofolate (R02237, EC 6.3.2.12, 6.3.2.17). Catalysed by dihydrofolate synthase / folylpolyglutamate synthase: fgs (AREALGSMS7_00459).
12. Dihydrofolate <=> Tetrahydrofolate. Tetrahydrofolate + NAD+ <=> Dihydrofolate + NADH + H+ (R00936, EC 1.5.1.3). Catalysed by dihydrofolate reductase: dfrA (AREALGSMS7_00387). Alternatively: Tetrahydrofolate + NADP+ <=> Dihydrofolate + NADPH + H+ (R00939, EC 1.5.1.3). Catalysed by dihydrofolate reductase: dfrA.

Reaction sequence 2 (genes listed for only part of it)
1. GTP => Formamidopyrimidine nucleoside triphosphate. Reaction R00428 (AREALGSMS7_02654, AREALGSMS7_02897, AREALGSMS7_04233), as in step 1 of reaction sequence 1.
2. Formamidopyrimidine nucleoside triphosphate => 2,5-Diaminopyrimidine nucleoside triphosphate. Reaction R05046 (AREALGSMS7_02654, AREALGSMS7_02897, AREALGSMS7_04233), as in step 2 of reaction sequence 1.
3. 2,5-Diaminopyrimidine nucleoside triphosphate => 2,5-Diamino-6-(5'-triphosphoryl-3',4'-trihydroxy-2'-oxopentyl)-amino-4-oxopyrimidine. Reaction R05048 (AREALGSMS7_02654, AREALGSMS7_02897, AREALGSMS7_04233), as in step 3 of reaction sequence 1.
4. 2,5-Diamino-6-(5'-triphosphoryl-3',4'-trihydroxy-2'-oxopentyl)-amino-4-oxopyrimidine => 7,8-Dihydroneopterin 3'-triphosphate. Reaction R04639 (AREALGSMS7_02654, AREALGSMS7_02897, AREALGSMS7_04233), as in step 4 of reaction sequence 1.
5. 7,8-Dihydroneopterin 3'-triphosphate => 6-Carboxy-5,6,7,8-tetrahydropterin. 7,8-Dihydroneopterin 3'-triphosphate + H2O <=> 6-Carboxy-5,6,7,8-tetrahydropterin + Acetaldehyde + Triphosphate (R09959, EC 4.1.2.50). Catalysed by 6-pyruvoyltetrahydropterin/6-carboxytetrahydropterin synthase: AREALGSMS7_01080, queD (AREALGSMS7_04976).
6. 6-Carboxy-5,6,7,8-tetrahydropterin => 7-Carboxy-7-carbaguanine. 6-Carboxy-5,6,7,8-tetrahydropterin <=> 7-Carboxy-7-carbaguanine + Ammonia (R10002, EC 4.3.99.3). Catalysed by 7-carboxy-7-deazaguanine synthase: queE (AREALGSMS7_00228).
7. 7-Carboxy-7-carbaguanine => 7-Cyano-7-carbaguanine. Reaction R09978. No gene is listed for this step.
8. 7-Cyano-7-carbaguanine => 7-Aminomethyl-7-carbaguanine. Reaction R07605. No gene is listed for this step.

Reaction sequence 3 (genes listed for only part of it)
1. GTP => (8S)-3',8-Cyclo-7,8-dihydroguanosine 5'-triphosphate. GTP + S-Adenosyl-L-methionine + Reduced acceptor <=> (8S)-3',8-Cyclo-7,8-dihydroguanosine 5'-triphosphate + 5'-Deoxyadenosine + L-Methionine + Acceptor (R09394, EC 4.1.99.22). Catalysed by GTP 3',8-cyclase: moaA1 (AREALGSMS7_04324).
2. (8S)-3',8-Cyclo-7,8-dihydroguanosine 5'-triphosphate => Precursor Z. (8S)-3',8-Cyclo-7,8-dihydroguanosine 5'-triphosphate + H2O <=> Precursor Z + Diphosphate (R11372, EC 4.6.1.17). Catalysed by cyclic pyranopterin monophosphate synthase: moaC (AREALGSMS7_01791).
3. Precursor Z => Molybdopterin. Precursor Z + 2 Thiocarboxy-[sulfur-carrier protein] <=> Molybdopterin + 2 Sulfur-carrier protein (R09395, EC 2.8.1.12). Catalysed by molybdopterin synthase catalytic subunit: moaE (AREALGSMS7_01790).
4. Molybdopterin => Adenylated molybdopterin. Reaction R09726. No gene is listed for this step.
5. Adenylated molybdopterin => Molybdoenzyme molybdenum cofactor. Adenylated molybdopterin + Molybdate <=> Molybdoenzyme molybdenum cofactor + AMP + H2O (R09735, EC 2.10.1.1). Catalysed by molybdopterin molybdotransferase: moeA (AREALGSMS7_04328).

Further reactions
  GTP => 2,5-Diamino-6-(5-phospho-D-ribosylamino)pyrimidin-4(3H)-one. GTP + 4 H2O <=> Formate + 2,5-Diamino-6-(5-phospho-D-ribosylamino)pyrimidin-4(3H)-one + 2 Orthophosphate (R00425, EC 3.5.4.25). Catalysed by 3,4-dihydroxy 2-butanone 4-phosphate synthase / GTP cyclohydrolase II: ribBA (AREALGSMS7_04134).
  7,8-Dihydroneopterin 3'-triphosphate => 6-Pyruvoyltetrahydropterin. 7,8-Dihydroneopterin 3'-triphosphate <=> 6-Pyruvoyltetrahydropterin + Triphosphate (R04286, EC 4.2.3.12). Catalysed by 6-pyruvoyltetrahydropterin/6-carboxytetrahydropterin synthase: AREALGSMS7_01080, queD.
  7,8-Dihydroneopterin => 7,8-Dihydroxanthopterin. 7,8-Dihydroneopterin + Oxygen <=> 7,8-Dihydroxanthopterin + Formate + Glycolaldehyde (R11037, EC 1.13.11.81). Catalysed by 7,8-dihydroneopterin aldolase/epimerase/oxygenase: folB.
  7,8-Dihydroneopterin <=> 7,8-Dihydromonapterin (R11073, EC 5.1.99.8). Catalysed by 7,8-dihydroneopterin aldolase/epimerase/oxygenase: folB.
  4-(beta-D-Ribofuranosyl)aniline 5'-phosphate + 6-Hydroxymethyl-7,8-dihydropterin diphosphate => N-[(7,8-Dihydropterin-6-yl)methyl]-4-(beta-D-ribofuranosyl)aniline 5'-phosphate. 6-Hydroxymethyl-7,8-dihydropterin diphosphate + 4-(beta-D-Ribofuranosyl)aniline 5'-phosphate <=> N-[(7,8-Dihydropterin-6-yl)methyl]-4-(beta-D-ribofuranosyl)aniline 5'-phosphate + Diphosphate (R10339, EC 2.5.1.105). Catalysed by 7,8-dihydropterin-6-yl-methyl-4-(beta-D-ribofuranosyl)aminobenzene 5'-phosphate synthase: AREALGSMS7_00678.
  Dihydrofolate <=> Folate. Dihydrofolate + NAD+ <=> Folate + NADH + H+ (R02235, EC 1.5.1.3). Catalysed by dihydrofolate reductase: dfrA.
  Folate => Tetrahydrofolate. Tetrahydrofolate + 2 NAD+ <=> Folate + 2 NADH + 2 H+ (R00937, EC 1.5.1.3). Catalysed by dihydrofolate reductase: dfrA.
  Tetrahydrofolate <=> THF-L-glutamate. ATP + Tetrahydrofolate + L-Glutamate <=> ADP + Orthophosphate + THF-L-glutamate (R00942, EC 6.3.2.17). Catalysed by dihydrofolate synthase / folylpolyglutamate synthase: fgs.
  Folate => Tetrahydrofolate. Tetrahydrofolate + 2 NADP+ <=> Folate + 2 NADPH + 2 H+ (R00940, EC 1.5.1.3). Catalysed by dihydrofolate reductase: dfrA.
  Dihydrofolate <=> Folate. Dihydrofolate + NADP+ <=> Folate + NADPH + H+ (R02236, EC 1.5.1.3). Catalysed by dihydrofolate reductase: dfrA.
  Tetrahydrobiopterin => 4a-Hydroxytetrahydrobiopterin. L-Phenylalanine + Tetrahydrobiopterin + Oxygen <=> L-Tyrosine + 4a-Hydroxytetrahydrobiopterin (R07211, EC 1.14.16.1). Catalysed by phenylalanine-4-hydroxylase: phhA (AREALGSMS7_00527).
  4a-Hydroxytetrahydrobiopterin => Dihydrobiopterin. 4a-Hydroxytetrahydrobiopterin <=> Dihydrobiopterin + H2O (R04734, EC 4.2.1.96). Catalysed by 4a-hydroxytetrahydrobiopterin dehydratase: phhB (AREALGSMS7_02867).
  7,8-Dihydrobiopterin => Tetrahydrobiopterin. Tetrahydrobiopterin + NADP+ <=> 7,8-Dihydrobiopterin + NADPH + H+ (R11765, EC 1.5.1.3). Catalysed by dihydrofolate reductase: dfrA.
  Molybdoenzyme molybdenum cofactor => Guanylyl molybdenum cofactor. Molybdoenzyme molybdenum cofactor + GTP <=> Guanylyl molybdenum cofactor + Diphosphate (R11581, EC 2.7.7.77). Catalysed by molybdenum cofactor guanylyltransferase: mobA (AREALGSMS7_04325).
  Molybdoenzyme molybdenum cofactor => Cytidylyl molybdenum cofactor. Molybdoenzyme molybdenum cofactor + CTP <=> Cytidylyl molybdenum cofactor + Diphosphate (R11582, EC 2.7.7.76). Catalysed by molybdenum cofactor cytidylyltransferase: pucB (AREALGSMS7_04330).
  Chorismate => 4-Amino-4-deoxychorismate. Chorismate + L-Glutamine <=> 4-Amino-4-deoxychorismate + L-Glutamate (R01716, EC 2.6.1.85). Catalysed by para-aminobenzoate synthetase component I: pabB (AREALGSMS7_04150).
  THF-polyglutamate <=> THF-polyglutamate. ATP + THF-polyglutamate(n) + L-Glutamate <=> ADP + Orthophosphate + THF-polyglutamate(n+1) (R04241, EC 6.3.2.17). Catalysed by dihydrofolate synthase / folylpolyglutamate synthase: fgs.

Compounds on the reference map, across all species
GTP; Tetrahydrofolate; 5-Phospho-alpha-D-ribose 1-diphosphate; 4-Hydroxybenzoate; Chorismate; Glycolaldehyde; Dihydrobiopterin; Tetrahydrobiopterin; Dihydrofolate; Folate; 4-Aminobenzoate; Sepiapterin; Dihydropteroate; 5,6,7,8-Tetrahydromethanopterin; 6-(Hydroxymethyl)-7,8-dihydropterin; 2,5-Diamino-6-(5-phospho-D-ribosylamino)pyrimidin-4(3H)-one; Pyrimidodiazepine; 7,8-Dihydrobiopterin; THF-polyglutamate; 6-Pyruvoyltetrahydropterin; 6-Lactoyl-5,6,7,8-tetrahydropterin; 6-Hydroxymethyl-7,8-dihydropterin diphosphate; 7,8-Dihydroneopterin; 7,8-Dihydroneopterin 3'-triphosphate; Formamidopyrimidine nucleoside triphosphate; 2,5-Diaminopyrimidine nucleoside triphosphate; Molybdopterin; Dihydroneopterin phosphate; Neopterin; 7,8-Dihydromethanopterin; 2,5-Diamino-6-(5'-triphosphoryl-3',4'-trihydroxy-2'-oxopentyl)-amino-4-oxopyrimidine; Biopterin; THF-L-glutamate; 4-Amino-4-deoxychorismate; 4a-Hydroxytetrahydrobiopterin; 7-Cyano-7-carbaguanine; 7-Aminomethyl-7-carbaguanine; Molybdoenzyme molybdenum cofactor; Precursor Z; Tetrahydrosarcinapterin; Adenylated molybdopterin; Guanylyl molybdenum cofactor; 6-Carboxy-5,6,7,8-tetrahydropterin; 7-Carboxy-7-carbaguanine; L-threo-Tetrahydrobiopterin; 4-(beta-D-Ribofuranosyl)aniline 5'-phosphate; N-[(7,8-Dihydropterin-6-yl)methyl]-4-(beta-D-ribofuranosyl)aniline 5'-phosphate; 7,8-Dihydroneopterin 2'-phosphate; 7,8-Dihydroneopterin 2',3'-cyclic phosphate; 5,6,7,8-Tetrahydromonapterin; 7,8-Dihydromonapterin; 7,8-Dihydroxanthopterin; 7,8-Dihydromonapterin 3'-triphosphate; 4-(beta-D-Ribofuranosyl)phenol 5'-phosphate; (8S)-3',8-Cyclo-7,8-dihydroguanosine 5'-triphosphate; Cytidylyl molybdenum cofactor; Thio-molybdenum cofactor; 6-(1'-Hydroxy-2'-oxopropyl)-tetrahydropterin

Name of this pathway: Folate biosynthesis - Arenibacter algicola
KEGG pathway aalg00790
Class: Metabolism > Metabolism of cofactors and vitamins

Related pathways
  Purine metabolism; Benzoate degradation; Phenylalanine, tyrosine and tryptophan biosynthesis; One carbon pool by folate; Methane metabolism
